RAB33A
Organism: Homo sapiens

Predicted complexes listed under this subunit:
1. RAB19, RAB33A [hu.MAP3]
2. RAB19, NR4A1, RAB33A [hu.MAP3]